Vitamin B2 metabolism in Lachnospiraceae nov ERR2221285
Subsystem of AGORA2 Lachnospiraceae nov ERR2221285, a genome-scale metabolic model of Lachnospiraceae nov ERR2221285, version 2.01. It holds 4 reactions and 6 genes.
Reactions are grouped by the subsystem they have in other AGORA2 strains.

- ATP + GTP -> AMP + Guanosine 3-diphosphate 5-triphosphate + H+ in the cytoplasm. GTP diphosphokinase (EC 2.7.6.5), encoded by ERR2221285.contigs.RAST.CDS.6136 or ERR2221285.contigs.RAST.CDS.6575 or ERR2221285.contigs.RAST.CDS.5355 or ERR2221285.contigs.RAST.CDS.1706.
- H2O + NMN -> phosphate + N-Ribosylnicotinamide in the cytoplasm. 5-Nucleotidase (dTMP) (EC 3.1.3.35, 3.1.3.5, 3.1.3.89), encoded by ERR2221285.contigs.RAST.CDS.47.
- ATP + Riboflavin -> ADP + FMN + H+ in the cytoplasm. Riboflavin Kinase (EC 2.7.1.26), encoded by ERR2221285.contigs.RAST.CDS.3785 and ERR2221285.contigs.RAST.CDS.3785.
- ATP + FMN + H+ -> FAD + Diphosphate in the cytoplasm. FMN Adenylyltransferase (EC 2.7.7.2), encoded by ERR2221285.contigs.RAST.CDS.3785 and ERR2221285.contigs.RAST.CDS.3785.

Genes: ERR2221285.contigs.RAST.CDS.3785, ERR2221285.contigs.RAST.CDS.6136, ERR2221285.contigs.RAST.CDS.6575, ERR2221285.contigs.RAST.CDS.5355, ERR2221285.contigs.RAST.CDS.1706, ERR2221285.contigs.RAST.CDS.47